# Terpenoid backbone biosynthesis - Erythranthe guttata (spotted monkey flower)
KEGG pathway egt00900
Organism: Erythranthe guttata (spotted monkey flower) (Eukaryotes > Plants > Eudicots > Lopseed family)
Derived from the reference map by orthology, which does not show that the pathway is active here.
Class: Metabolism > Metabolism of terpenoids and polyketides

C5 isoprenoid biosynthesis, non-mevalonate pathway (module M00096, complete in this genome):
(1) D-Glyceraldehyde 3-phosphate + Pyruvate <=> 1-Deoxy-D-xylulose 5-phosphate. Pyruvate + D-Glyceraldehyde 3-phosphate <=> 1-Deoxy-D-xylulose 5-phosphate + CO2 (R05636, EC 2.2.1.7). Catalysed by 1-deoxy-D-xylulose-5-phosphate synthase: DXPS3 (105975268), 105952319, 105965129, CLA1 (105977768).
(2) 1-Deoxy-D-xylulose 5-phosphate => 2-C-Methyl-D-erythritol 4-phosphate. 2-C-Methyl-D-erythritol 4-phosphate + NADP+ <=> 1-Deoxy-D-xylulose 5-phosphate + NADPH + H+ (R05688, EC 1.1.1.267). Catalysed by 1-deoxy-D-xylulose-5-phosphate reductoisomerase: 105952224, 105952225.
(3) 2-C-Methyl-D-erythritol 4-phosphate => 4-(Cytidine 5'-diphospho)-2-C-methyl-D-erythritol. 2-C-Methyl-D-erythritol 4-phosphate + CTP <=> 4-(Cytidine 5'-diphospho)-2-C-methyl-D-erythritol + Diphosphate (R05633, EC 2.7.7.60). Catalysed by 2-C-methyl-D-erythritol 4-phosphate cytidylyltransferase: ISPD (105962604).
(4) 4-(Cytidine 5'-diphospho)-2-C-methyl-D-erythritol => 2-Phospho-4-(cytidine 5'-diphospho)-2-C-methyl-D-erythritol. 4-(Cytidine 5'-diphospho)-2-C-methyl-D-erythritol + ATP <=> 2-Phospho-4-(cytidine 5'-diphospho)-2-C-methyl-D-erythritol + ADP (R05634, EC 2.7.1.148). Catalysed by 4-diphosphocytidyl-2-C-methyl-D-erythritol kinase: 105958995, 105971461.
(5) 2-Phospho-4-(cytidine 5'-diphospho)-2-C-methyl-D-erythritol => 2-C-Methyl-D-erythritol 2,4-cyclodiphosphate. 2-Phospho-4-(cytidine 5'-diphospho)-2-C-methyl-D-erythritol <=> 2-C-Methyl-D-erythritol 2,4-cyclodiphosphate + CMP (R05637, EC 4.6.1.12). Catalysed by 2-C-methyl-D-erythritol 2,4-cyclodiphosphate synthase: ISPF (105973818).
(6) 2-C-Methyl-D-erythritol 2,4-cyclodiphosphate => 1-Hydroxy-2-methyl-2-butenyl 4-diphosphate. 2-C-Methyl-D-erythritol 2,4-cyclodiphosphate + 2 Reduced ferredoxin <=> 1-Hydroxy-2-methyl-2-butenyl 4-diphosphate + H2O + 2 Oxidized ferredoxin (R08689, EC 1.17.7.1). Catalysed by (E)-4-hydroxy-3-methylbut-2-enyl-diphosphate synthase: HDS (105959139). Alternatively: 1-Hydroxy-2-methyl-2-butenyl 4-diphosphate + H2O + Oxidized flavodoxin <=> 2-C-Methyl-D-erythritol 2,4-cyclodiphosphate + Reduced flavodoxin (R10859, EC 1.17.7.3). Catalysed by (E)-4-hydroxy-3-methylbut-2-enyl-diphosphate synthase: HDS.
(7) 1-Hydroxy-2-methyl-2-butenyl 4-diphosphate => Isopentenyl diphosphate. 1-Hydroxy-2-methyl-2-butenyl 4-diphosphate + 2 Reduced ferredoxin + 2 H+ <=> Isopentenyl diphosphate + 2 Oxidized ferredoxin + H2O (R05884, EC 1.17.7.4). Catalysed by 4-hydroxy-3-methylbut-2-en-1-yl diphosphate reductase: HDR (105957612), 105957614.
(8) Isopentenyl diphosphate <=> Dimethylallyl diphosphate (R01123, EC 5.3.3.2). Catalysed by isopentenyl-diphosphate Delta-isomerase: 105955432, 105955607.

C5 isoprenoid biosynthesis, mevalonate pathway (module M00095, complete in this genome):
(1) Acetyl-CoA <=> Acetoacetyl-CoA. 2 Acetyl-CoA <=> CoA + Acetoacetyl-CoA (R00238, EC 2.3.1.9). Catalysed by acetyl-CoA C-acetyltransferase: AACT1 (105969066), ACAT2 (105951914).
(2) Acetoacetyl-CoA + Acetyl-CoA => (S)-3-Hydroxy-3-methylglutaryl-CoA. (S)-3-Hydroxy-3-methylglutaryl-CoA + CoA <=> Acetyl-CoA + H2O + Acetoacetyl-CoA (R01978, EC 2.3.3.10). Catalysed by hydroxymethylglutaryl-CoA synthase: HMGS (105956193).
(3) (S)-3-Hydroxy-3-methylglutaryl-CoA => (R)-Mevalonate. (R)-Mevalonate + CoA + 2 NADP+ <=> (S)-3-Hydroxy-3-methylglutaryl-CoA + 2 NADPH + 2 H+ (R02082, EC 1.1.1.34). Catalysed by hydroxymethylglutaryl-CoA reductase (NADPH): 105953664, HMG2 (105954672), HMG1 (105959439).
(4) (R)-Mevalonate => (R)-5-Phosphomevalonate. ATP + (R)-Mevalonate <=> ADP + (R)-5-Phosphomevalonate (R02245, EC 2.7.1.36). Catalysed by mevalonate kinase: MK (105960785).
(5) (R)-5-Phosphomevalonate => (R)-5-Diphosphomevalonate. ATP + (R)-5-Phosphomevalonate <=> ADP + (R)-5-Diphosphomevalonate (R03245, EC 2.7.4.2). Catalysed by phosphomevalonate kinase: 105967216, 105973737.
(6) (R)-5-Diphosphomevalonate => Isopentenyl diphosphate. ATP + (R)-5-Diphosphomevalonate <=> ADP + Orthophosphate + Isopentenyl diphosphate + CO2 (R01121, EC 4.1.1.33). Catalysed by diphosphomevalonate decarboxylase: 105977626.
(7) Isopentenyl diphosphate <=> Dimethylallyl diphosphate. Reaction R01123 (105955432, 105955607), as in step 8 of module M00096.

C10-C20 isoprenoid biosynthesis, bacteria (module M00364, complete in this genome):
(1) Dimethylallyl diphosphate + Isopentenyl diphosphate => Geranyl diphosphate. Dimethylallyl diphosphate + Isopentenyl diphosphate <=> Diphosphate + Geranyl diphosphate (R01658, EC 2.5.1.1). Catalysed by farnesyl diphosphate synthase: 105969547, 105962093; geranylgeranyl diphosphate synthase, type II: 105965657, GGR (105954651), 105968571, 105959454, 105974436, 105974444; geranyl diphosphate synthase: GPS1 (105966593).
(2) Geranyl diphosphate + Isopentenyl diphosphate => trans,trans-Farnesyl diphosphate. Geranyl diphosphate + Isopentenyl diphosphate <=> Diphosphate + trans,trans-Farnesyl diphosphate (R02003, EC 2.5.1.10). Catalysed by farnesyl diphosphate synthase: 105969547, 105962093; geranylgeranyl diphosphate synthase, type II: 105965657, GGR, 105968571, 105959454, 105974436, 105974444.
(3) trans,trans-Farnesyl diphosphate + Isopentenyl diphosphate => Geranylgeranyl diphosphate. trans,trans-Farnesyl diphosphate + Isopentenyl diphosphate <=> Diphosphate + Geranylgeranyl diphosphate (R02061, EC 2.5.1.29). Catalysed by geranylgeranyl diphosphate synthase, type II: 105965657, GGR, 105968571, 105959454, 105974436, 105974444.

Further reactions:
  Isopentenyl phosphate => Isopentenyl diphosphate. ATP + Isopentenyl phosphate <=> ADP + Isopentenyl diphosphate (R10093, EC 2.7.4.26). Catalysed by isopentenyl phosphate kinase: 105967535.
  1-Hydroxy-2-methyl-2-butenyl 4-diphosphate => Dimethylallyl diphosphate. Dimethylallyl diphosphate + 2 Oxidized ferredoxin + H2O <=> 1-Hydroxy-2-methyl-2-butenyl 4-diphosphate + 2 Reduced ferredoxin + 2 H+ (R08210, EC 1.17.7.4). Catalysed by 4-hydroxy-3-methylbut-2-en-1-yl diphosphate reductase: HDR, 105957614.
  Geranyl diphosphate => all-trans-Nonaprenyl diphosphate. Geranyl diphosphate + 7 Isopentenyl diphosphate <=> all-trans-Nonaprenyl diphosphate + 7 Diphosphate (R09250, EC 2.5.1.84). Catalysed by all-trans-nonaprenyl-diphosphate synthase: 105957125, SPS1 (105970397).
  trans,trans-Farnesyl diphosphate => ditrans,polycis-Polyprenyl diphosphate. trans,trans-Farnesyl diphosphate + n Isopentenyl diphosphate <=> ditrans,polycis-Polyprenyl diphosphate + n Diphosphate (R05556, EC 2.5.1.87). Catalysed by ditrans,polycis-polyprenyl diphosphate synthase: 105965789, LEW1 (105957634), 105970010, 105961067, 105974681.
  (2E,6E)-Farnesol => trans,trans-Farnesyl phosphate. (2E,6E)-Farnesol + CTP <=> trans,trans-Farnesyl phosphate + CDP (R09849, EC 2.7.1.216). Catalysed by farnesol kinase: 105964397, FOLK (105964400).
  trans,trans-Farnesyl diphosphate => S-Farnesyl protein. trans,trans-Farnesyl diphosphate + Protein-cysteine <=> S-Farnesyl protein + Diphosphate (R09844, EC 2.5.1.58). Catalysed by protein farnesyltransferase subunit beta: ERA1 (105969251); protein farnesyltransferase/geranylgeranyltransferase type-1 subunit alpha: FTA (105956244).
  S-Farnesyl protein => Protein C-terminal S-farnesyl-L-cysteine. S-Farnesyl protein + H2O <=> Protein C-terminal S-farnesyl-L-cysteine + Peptide (R09845, EC 3.4.24.84). Catalysed by STE24 endopeptidase: ATSTE24 (105960560); intramembrane prenyl-peptidase: FACE2 (105960079).
  Protein C-terminal S-farnesyl-L-cysteine => Protein C-terminal S-farnesyl-L-cysteine methyl ester. S-Adenosyl-L-methionine + Protein C-terminal S-farnesyl-L-cysteine <=> S-Adenosyl-L-homocysteine + Protein C-terminal S-farnesyl-L-cysteine methyl ester (R04496, EC 2.1.1.100). Catalysed by protein-S-isoprenylcysteine O-methyltransferase: 105974620, STE14A (105964847).
  Protein C-terminal S-farnesyl-L-cysteine methyl ester => Protein C-terminal S-farnesyl-L-cysteine. Protein C-terminal S-farnesyl-L-cysteine + Methanol <=> Protein C-terminal S-farnesyl-L-cysteine methyl ester + H2O (R09846, EC 3.1.1.-). Catalysed by prenylcysteine alpha-carboxyl methylesterase: 105967668, 105972056, 105974699.
  Farnesylcysteine => 2-trans,6-trans-Farnesal. Farnesylcysteine + Oxygen + H2O <=> 2-trans,6-trans-Farnesal + L-Cysteine + Hydrogen peroxide (R09562, EC 1.8.3.5, 1.8.3.6). Catalysed by prenylcysteine oxidase / farnesylcysteine lyase: FCLY (105976860).
  (2E,6E)-Farnesol <=> 2-trans,6-trans-Farnesal. (2E,6E)-Farnesol + NAD+ <=> 2-trans,6-trans-Farnesal + NADH + H+ (R10412, EC 1.1.1.354). Catalysed by NAD+-dependent farnesol dehydrogenase: FLDH (105971449).
  Geranylgeranyl diphosphate => Phytyl diphosphate. Geranylgeranyl diphosphate + 3 H+ + 3 NADPH <=> Phytyl diphosphate + 3 NADP+ (R02063, EC 1.3.1.83). Catalysed by geranylgeranyl diphosphate/geranylgeranyl-bacteriochlorophyllide a reductase: 105957028, 105959765.
  Geranylgeranyl diphosphate => all-trans-Nonaprenyl diphosphate. Geranylgeranyl diphosphate + 5 Isopentenyl diphosphate <=> all-trans-Nonaprenyl diphosphate + 5 Diphosphate (R09251, EC 2.5.1.85). Catalysed by all-trans-nonaprenyl-diphosphate synthase: 105957125, SPS1.

Modules complete in this genome:
  C10-C20 isoprenoid biosynthesis, bacteria (M00364)
  C10-C20 isoprenoid biosynthesis, plants (M00366)
  C5 isoprenoid biosynthesis, mevalonate pathway (M00095)
  C5 isoprenoid biosynthesis, non-mevalonate pathway (M00096)
